Ethanolamine degradation in Acinetobacter tianfuensis

Class: Amine and polyamine degradation. Proteins placed by automatic annotation (unreviewed entries).

Member: ethanolamine ammonia-lyase (EC 4.3.1.7). Genes: eutC (D7V32_13575, A0A3A8E4F3), eutB (D7V32_13570, A0A3A8E8A1)
  ethanolamine = acetaldehyde + NH4(+) [RHEA:15313]
